# Cdan1
Organism: Mus musculus (translated from human by orthology)
Identifier: Q8CC12
Protein name: Codanin-1

Regulation collected from pathway and interaction resources:
1. Pdpk1 (3-phosphoinositide-dependent protein kinase 1) acts on Cdan1 [HPRD, PhosphoPoint, SPIKE; PMID 16169070]
2. E2f1 (Transcription factor E2F1) induces transcription of Cdan1 [ExTRI, NTNU.Curated, TFactS, TRRUST, DoRothEA confidence A; PMID 19336738]
3. Binding partners, no direction known: Asf1b [HINT, IntAct, SPIKE; PMID 17353931, 22407294, 33961781, 17145710]; Gadd45g [DIP, Lit-BM-17; PMID 11022036]; Pcna [DIP, Lit-BM-17; PMID 10930425, 11682605, 8861913, 9305916]